A KEGG organism pathway
Organism: Tenebrio molitor (yellow mealworm) (Eukaryotes > Animals > Insects > Coleoptera)
Derived from the reference map by orthology, which does not show that the pathway is active here.
Only part of this genome's gene assignments is listed here.

[Reaction sequence 1]
1) Dolichyl phosphate => N-Acetyl-D-glucosaminyldiphosphodolichol. UDP-N-acetyl-alpha-D-glucosamine + Dolichyl phosphate <=> UMP + N-Acetyl-D-glucosaminyldiphosphodolichol (R05969, EC 2.7.8.15). Catalysed by UDP-N-acetylglucosamine--dolichyl-phosphate N-acetylglucosaminephosphotransferase: Alg7 (138133505).
2) N-Acetyl-D-glucosaminyldiphosphodolichol => N,N'-Chitobiosyldiphosphodolichol. UDP-N-acetyl-D-glucosamine + N-Acetyl-D-glucosaminyldiphosphodolichol <=> UDP + N,N'-Chitobiosyldiphosphodolichol (R05970, EC 2.4.1.141). Catalysed by beta-1,4-N-acetylglucosaminyltransferase: 138134959; beta-1,4-N-acetylglucosaminyltransferase: Alg14 (138138635).
3) N,N'-Chitobiosyldiphosphodolichol => (GlcNAc)2 (Man)1 (PP-Dol)1. GDP-D-mannose + N,N'-Chitobiosyldiphosphodolichol <=> GDP + G00003 (R05972, EC 2.4.1.142). Catalysed by beta-1,4-mannosyltransferase: Alg1 (138125091).
4) (GlcNAc)2 (Man)1 (PP-Dol)1 => (GlcNAc)2 (Man)2 (PP-Dol)1. GDP-D-mannose + G00003 <=> GDP + G00004 (R05973, EC 2.4.1.132). Catalysed by alpha-1,3/alpha-1,6-mannosyltransferase: Alg2 (138131126).
5) (GlcNAc)2 (Man)2 (PP-Dol)1 => (GlcNAc)2 (Man)3 (PP-Dol)1. GDP-D-mannose + G00004 <=> GDP + G00005 (R06238, EC 2.4.1.257). Catalysed by alpha-1,3/alpha-1,6-mannosyltransferase: Alg2.
6) (GlcNAc)2 (Man)3 (PP-Dol)1 => (GlcNAc)2 (Man)4 (PP-Dol)1. G00005 + GDP-D-mannose <=> G10526 + GDP (R06127, EC 2.4.1.131). Catalysed by alpha-1,2-mannosyltransferase: Alg11 (138128888).
7) (GlcNAc)2 (Man)4 (PP-Dol)1 => (GlcNAc)2 (Man)5 (PP-Dol)1. G10526 + GDP-D-mannose <=> G00006 + GDP (R06128, EC 2.4.1.131). Catalysed by alpha-1,2-mannosyltransferase: Alg11.
8) (GlcNAc)2 (Man)5 (PP-Dol)1 => (GlcNAc)2 (Man)6 (PP-Dol)1. Dolichyl phosphate D-mannose + G00006 <=> Dolichyl phosphate + G10595 (R06258, EC 2.4.1.258). Catalysed by alpha-1,3-mannosyltransferase: Alg3 (138129256).
9) (GlcNAc)2 (Man)6 (PP-Dol)1 => (GlcNAc)2 (Man)7 (PP-Dol)1. Dolichyl phosphate D-mannose + G10595 <=> Dolichyl phosphate + G10596 (R06259, EC 2.4.1.259). Catalysed by alpha-1,2-mannosyltransferase: Alg9 (138130575).
10) (GlcNAc)2 (Man)7 (PP-Dol)1 => (GlcNAc)2 (Man)8 (PP-Dol)1. Dolichyl phosphate D-mannose + G10596 <=> Dolichyl phosphate + G10597 (R06260, EC 2.4.1.260). Catalysed by alpha-1,6-mannosyltransferase: Alg12 (138124269).
11) (GlcNAc)2 (Man)8 (PP-Dol)1 => (GlcNAc)2 (Man)9 (PP-Dol)1. Dolichyl phosphate D-mannose + G10597 <=> Dolichyl phosphate + G00007 (R06261, EC 2.4.1.261). Catalysed by alpha-1,2-mannosyltransferase: Alg9.
12) From the substrate of step 1: Dolichyl phosphate => Dolichyl beta-D-glucosyl phosphate. UDP-glucose + Dolichyl phosphate <=> UDP + Dolichyl beta-D-glucosyl phosphate (R01005, EC 2.4.1.117). Catalysed by dolichyl-phosphate beta-glucosyltransferase: wol (138133959).
13) Dolichyl beta-D-glucosyl phosphate + (GlcNAc)2 (Man)9 (PP-Dol)1 => (Glc)1 (GlcNAc)2 (Man)9 (PP-Dol)1. Dolichyl D-glucosyl phosphate + G00007 <=> Dolichyl phosphate + G10598 (R06262, EC 2.4.1.267). Catalysed by alpha-1,3-glucosyltransferase: gny (138128849).
14) (Glc)1 (GlcNAc)2 (Man)9 (PP-Dol)1 => (Glc)2 (GlcNAc)2 (Man)9 (PP-Dol)1. Dolichyl D-glucosyl phosphate + G10598 <=> Dolichyl phosphate + G10599 (R06263, EC 2.4.1.265). Catalysed by alpha-1,3-glucosyltransferase: xit (138135893).
15) (Glc)2 (GlcNAc)2 (Man)9 (PP-Dol)1 => (Glc)3 (GlcNAc)2 (Man)9 (PP-Dol)1. Dolichyl D-glucosyl phosphate + G10599 <=> Dolichyl phosphate + G00008 (R06264, EC 2.4.1.256). Catalysed by alpha-1,2-glucosyltransferase: Alg10 (138139861).

[Reaction sequence 2]
1) (Glc)3 (GlcNAc)2 (Man)9 (Asn)1 => (Glc)2 (GlcNAc)2 (Man)9 (Asn)1. H2O + G00009 <=> beta-D-Glucose + G00171 (R05979, EC 3.2.1.106). Catalysed by mannosyl-oligosaccharide glucosidase: GCS1 (138136303).
2) (Glc)2 (GlcNAc)2 (Man)9 (Asn)1 => (Glc)1 (GlcNAc)2 (Man)9 (Asn)1. H2O + G00171 <=> D-Glucose + G00010 (R05980, EC 3.2.1.207). Catalysed by mannosyl-oligosaccharide alpha-1,3-glucosidase: 138136554, 138136556.
3) (Glc)1 (GlcNAc)2 (Man)9 (Asn)1 => (GlcNAc)2 (Man)9 (Asn)1. H2O + G00010 <=> D-Glucose + G00011 (R05981, EC 3.2.1.207). Catalysed by mannosyl-oligosaccharide alpha-1,3-glucosidase: 138136554, 138136556.
4) (GlcNAc)2 (Man)9 (Asn)1 => (GlcNAc)2 (Man)8 (Asn)1. H2O + G00011 <=> D-Mannose + G10694 (R06722, EC 3.2.1.209). Catalysed by endoplasmic reticulum Man9GlcNAc2 1,2-alpha-mannosidase: alpha-Man-Ib (138122108).
5) (GlcNAc)2 (Man)8 (Asn)1 => (GlcNAc)2 (Man)5 (Asn)1. G10694 + 3 H2O <=> G00012 + 3 D-Mannose (R12479, EC 3.2.1.113). Catalysed by mannosyl-oligosaccharide alpha-1,2-mannosidase: 138136170.

[Further reactions]
(GlcNAc)3 (Man)5 (Asn)1 => (GlcNAc)3 (Man)3 (Asn)1. G00013 + 2 H2O <=> G00014 + 2 alpha-D-Mannose (R05984, EC 3.2.1.114). Catalysed by alpha-mannosidase II: alpha-Man-IIa (138123014).
(GlcNAc)4 (Man)3 (Asn)1 => (GlcNAc)5 (Man)3 (Asn)1. UDP-N-acetyl-D-glucosamine + G00015 <=> UDP + G00019 (R05986, EC 2.4.1.144). Catalysed by beta-1,4-mannosyl-glycoprotein beta-1,4-N-acetylglucosaminyltransferase: Mgat3 (138133506).
(GlcNAc)4 (Man)3 (Asn)1 => (GlcNAc)5 (Man)3 (Asn)1. UDP-N-acetyl-D-glucosamine + G00015 <=> UDP + G00020 (R05987, EC 2.4.1.145). Catalysed by alpha-1,3-mannosylglycoprotein beta-1,4-N-acetylglucosaminyltransferase A/B: Mgat4a (138126019).
(GlcNAc)4 (Man)3 (Asn)1 => Core fucose. GDP-L-fucose + G00015 <=> GDP + Core fucose (R05988, EC 2.4.1.68). Catalysed by glycoprotein 6-alpha-L-fucosyltransferase: FucT6 (138133910).
(Glc)3 (GlcNAc)2 (Man)9 (PP-Dol)1 + Protein asparagine => Dolichyl diphosphate + (Glc)3 (GlcNAc)2 (Man)9 (Asn)1. Protein asparagine + G00008 <=> Dolichyl diphosphate + G00009 (R05976, EC 2.4.99.18). Catalysed by dolichyl-diphosphooligosaccharide---protein glycosyltransferase subunit 4: 138123413; dolichyl-diphosphooligosaccharide---protein glycosyltransferase: Stt3B (138124669), Stt3A (138132338); dolichyl-diphosphooligosaccharide---protein glycosyltransferase subunit 1 (ribophorin I): 138126418, 138139781; dolichyl-diphosphooligosaccharide---protein glycosyltransferase subunit 2 (ribophorin II): OstDelta (138132341); dolichyl-diphosphooligosaccharide---protein glycosyltransferase subunit DAD1/OST2: Dad1 (138125113); dolichyl-diphosphooligosaccharide---protein glycosyltransferase subunit DDOST/WBP1: Ost48 (138125335); dolichyl-diphosphooligosaccharide---protein glycosyltransferase subunit MAGT1/TUSC3: Ostgamma (138133281); oligosaccharyltransferase complex subunit OSTC: 138130655; transmembrane protein 258: kud (138122374); dolichyl-diphosphooligosaccharide--protein glycosyltransferase subunit KCP2: 138139950.
Dolichol => Dolichyl phosphate. CTP + Dolichol <=> CDP + Dolichyl phosphate (R01018, EC 2.7.1.108). Catalysed by dolichol kinase: Dolk (138134521).
GDP-mannose + Dolichyl phosphate => Dolichyl phosphate D-mannose. GDP-mannose + Dolichyl phosphate <=> GDP + Dolichyl phosphate D-mannose (R01009, EC 2.4.1.83). Catalysed by dolichol-phosphate mannosyltransferase: Dpm1 (138124422).
(GlcNAc)2 (Man)5 (Asn)1 => (GlcNAc)3 (Man)5 (Asn)1. UDP-N-acetyl-D-glucosamine + G00012 <=> UDP + G00013 (R05983, EC 2.4.1.101). Catalysed by alpha-1,3-mannosyl-glycoprotein beta-1,2-N-acetylglucosaminyltransferase: Mgat1 (138122831).
Dolichyl diphosphate => Dolichyl phosphate. Dolichyl diphosphate + H2O <=> Dolichyl phosphate + Orthophosphate (R01004, EC 3.6.1.43). Catalysed by dolichyldiphosphatase: 138130862.

[Interactions and regulation (reference wiring, genes placed by orthology)]
alpha-Man-Ib is linked to 138136170 [MAN1A_C] (relation type not given).
138136170 [MAN1A_C] is linked to Mgat1 (relation type not given).

Name of this pathway: N-Glycan biosynthesis - Tenebrio molitor (yellow mealworm)
KEGG pathway tmol00510
Class: Metabolism > Glycan biosynthesis and metabolism

[Modules complete in this genome]
N-glycan precursor biosynthesis (M00055)
N-glycosylation by oligosaccharyltransferase (M00072)
N-glycan precursor trimming (M00073)
